Organism: Psychrobacter sanguinis. Proteins placed by automatic annotation (unreviewed entries).

Sub-pathway: L-glutamate from L-proline
Step 2 of 2: L-glutamate gamma-semialdehyde dehydrogenase (EC 1.2.1.88); proline dehydrogenase (EC 1.5.5.2). Genes: putA (GB996_04750, A0A844M0A3)
  L-glutamate 5-semialdehyde + NAD(+) + H2O = L-glutamate + NADH + 2 H(+) [RHEA:30235]
  L-proline + a quinone = (S)-1-pyrroline-5-carboxylate + a quinol + H(+) [RHEA:23784]

Pathway: L-proline degradation into L-glutamate (amino-acid degradation) in Psychrobacter sanguinis.
